Organism: Candidatus Brocadia fulgida. Proteins placed by automatic annotation (unreviewed entries).

Sub-pathway: L-homoserine from L-aspartate
Step 1 of 3: aspartate kinase (EC 2.7.2.4). Genes: BROFUL_03236 (A0A0M2UPP4)
  L-aspartate + ATP = 4-phospho-L-aspartate + ADP [RHEA:23776]
Step 2 of 3: aspartate-semialdehyde dehydrogenase (EC 1.2.1.11). Genes: asd (BROFUL_03433, A0A0M2UQF1)
  L-aspartate 4-semialdehyde + phosphate + NADP(+) = 4-phospho-L-aspartate + NADPH + H(+) [RHEA:24284]
Step 3 of 3: homoserine dehydrogenase (EC 1.1.1.3). Genes: BROFUL_02078 (A0A0M2UUC5)
  L-homoserine + NADP(+) = L-aspartate 4-semialdehyde + NADPH + H(+) [RHEA:15761]

Pathway: L-methionine biosynthesis via de novo pathway (amino-acid biosynthesis) in Candidatus Brocadia fulgida.
